Organism: Streptococcus thermophilus LMG 18311. Proteins placed by automatic annotation (unreviewed entries).

Sub-pathway: (R,R)-butane-2,3-diol from pyruvate
Step 2 of 3: acetolactate decarboxylase (EC 4.1.1.5). Genes: aldB (stu0924, Q5M4K9)
  (2S)-2-acetolactate + H(+) = (R)-acetoin + CO2 [RHEA:21580]

Pathway: (R,R)-butane-2,3-diol biosynthesis (polyol metabolism) in Streptococcus thermophilus LMG 18311.
